Lipid A biosynthesis in Thioclava nitratireducens 25B10 4

Genome GCF_001940525.2 (Alphaproteobacteria); 9 of 9 orthologous groups present.

- LpxA, Acyl-[acyl carrier protein]--UDP-N-acetylglucosamine O-acyltransferase (COG1043; EC 2.3.1.129): BMG03_RS11250 (WP_075774886.1, 265 aa)
  a (3R)-hydroxyacyl-[ACP] + UDP-N-acetyl-alpha-D-glucosamine = a UDP-3-O-[(3R)-3-hydroxyacyl]-N-acetyl-alpha-D-glucosamine + holo-[ACP]
- LpxC, UDP-3-O-acyl-N-acetylglucosamine deacetylase (COG0774; EC 3.5.1.108): BMG03_RS13900 (WP_075775599.1, 306 aa)
  a UDP-3-O-[(3R)-3-hydroxyacyl]-N-acetyl-alpha-D-glucosamine + H2O = a UDP-3-O-[(3R)-3-hydroxyacyl]-alpha-D-glucosamine + acetate
- LpxD, UDP-3-O-[3-hydroxymyristoyl] glucosamine N-acyltransferase (COG1044; EC 2.3.1.191): BMG03_RS09060 (WP_075774622.1, 366 aa)
  a UDP-3-O-[(3R)-3-hydroxyacyl]-alpha-D-glucosamine + a (3R)-hydroxyacyl-[ACP] = a UDP-2-N,3-O-bis[(3R)-3-hydroxyacyl]-alpha-D-glucosamine + holo-[ACP] + H(+)
- LpxB, Lipid A disaccharide synthetase (COG0763; EC 2.4.1.182): BMG03_RS11240 (WP_075774884.1, 383 aa)
  a lipid X + a UDP-2-N,3-O-bis[(3R)-3-hydroxyacyl]-alpha-D-glucosamine = a lipid A disaccharide + UDP + H(+)
- LpxK, Tetraacyldisaccharide-1-P 4'-kinase (Lipid A 4'-kinase) (COG1663; EC 2.7.1.130): BMG03_RS01300 (WP_075775242.1, 329 aa)
  a lipid A disaccharide + ATP = a lipid IVA + ADP + H(+)
- KdsA, 3-deoxy-D-manno-octulosonic acid (KDO) 8-phosphate synthase (COG2877; EC 2.5.1.55): BMG03_RS11760 (WP_075774973.1, 277 aa)
  D-arabinose 5-phosphate + phosphoenolpyruvate + H2O = 3-deoxy-alpha-D-manno-2-octulosonate-8-phosphate + phosphate
- KdsB, CMP-2-keto-3-deoxyoctulosonic acid synthetase (COG1212; EC 2.7.7.38): BMG03_RS01590 (WP_075775193.1, 266 aa)
  3-deoxy-alpha-D-manno-oct-2-ulosonate + CTP = CMP-3-deoxy-beta-D-manno-octulosonate + diphosphate
- KdtA, 3-deoxy-D-manno-octulosonic-acid transferase (COG1519; EC 2.4.99.12;EC 2.4.99.13): BMG03_RS01295 (WP_075775243.1, 412 aa), BMG03_RS03730 (WP_075776019.1, 402 aa)
  a lipid IVA + CMP-3-deoxy-beta-D-manno-octulosonate = an alpha-Kdo-(2->6)-lipid IVA + CMP + H(+); an alpha-Kdo-(2->6)-lipid IVA + CMP-3-deoxy-beta-D-manno-octulosonate = an alpha-Kdo-(2->4)-alpha-Kdo-(2->6)-lipid IVA + CMP + H(+)
- LpxP, Palmitoleoyl-ACP: Kdo2-lipid-IV acyltransferase (COG1560; EC 2.3.1.242): BMG03_RS07225 (WP_075776085.1, 291 aa)
  (9Z)-hexadecenoyl-[ACP] + alpha-Kdo-(2->4)-alpha-Kdo-(2->6)-lipid IVA (E. coli) = (9Z)-hexadecenoyl-(Kdo)2-lipid IVA (E. coli) + holo-[ACP]
